Fatty acid activation in Marinospirillum celere DSM 18438
Subsystem of EMBL GEMs Marinospirillum celere DSM 18438, a genome-scale metabolic model of Marinospirillum celere DSM 18438. It holds 3 reactions and 3 genes.
The model file names no subsystems; reactions are grouped by the subsystem or pathway that their identifiers have in BiGG, VMH, KEGG or MetaCyc, so a group may be only a fragment of its pathway.

reaction | equation | compartment | EC | gene rule | PMID
Fatty acid  CoA ligase  hexadecanoate | ATP + Coenzyme A + Hexadecanoate (n-C16:0) => AMP + Palmitoyl-CoA (n-C16:0CoA) + Diphosphate | cytosol | 6.2.1.3 | WP_091957641.1 or WP_091962212.1 or WP_091964608.1 | -
Fatty acid  CoA ligase  hexadecenoate | ATP + Coenzyme A + Hexadecenoate (n-C16:1) => AMP + Hexadecenoyl-CoA (n-C16:1CoA) + Diphosphate | cytosol | - | WP_091957641.1 or WP_091962212.1 or WP_091964608.1 | -
Fatty acid  CoA ligase  octadecenoate | ATP + Coenzyme A + Octadecenoate (n-C18:1) => AMP + Octadecenoyl-CoA (n-C18:1CoA) + Diphosphate | cytosol | - | WP_091957641.1 or WP_091962212.1 or WP_091964608.1 | -

Genes: WP_091957641.1, WP_091962212.1, WP_091964608.1